tRNA modification in Limnospira indica PCC 8005

Genome GCF_000973065.1 (Cyanobacteriota); 39 of 67 orthologous groups present.

- DusA, tRNA-dihydrouridine synthase (COG0042; EC 1.3.1.91): XZ46_RS09060 (WP_006669735.1, 335 aa), XZ46_RS09690 (WP_048895036.1, 338 aa)
- MiaA, tRNA A37 N6-isopentenylltransferase MiaA (COG0324; EC 2.5.1.75): XZ46_RS23880 (WP_008055296.1, 321 aa)
- MiaB, tRNA A37 methylthiotransferase MiaB (COG0621; EC 2.8.4.3): XZ46_RS13235 (WP_006625435.1, 452 aa), XZ46_RS20525 (WP_008053450.1, 439 aa)
- MiaE, tRNA isopentenyl-2-thiomethyl-A37 hydroxylase MiaE (COG4445): XZ46_RS23265 (WP_006670660.1, 202 aa)
- TsaB, tRNA A37 threonylcarbamoyladenosine modification protein TsaB (COG1214): XZ46_RS04125 (WP_008052838.1, 210 aa)
- TsaC, tRNA A37 threonylcarbamoyladenosine synthetase subunit TsaC/SUA5/YrdC (COG0009; EC 2.7.7.87): XZ46_RS03375 (WP_008057018.1, 222 aa), XZ46_RS26540 (WP_008056347.1, 203 aa)
- TsaD, tRNA A37 threonylcarbamoyltransferase TsaD (COG0533; EC 2.3.1.234): XZ46_RS13225 (WP_008050984.1, 348 aa)
- TsaE, tRNA A37 threonylcarbamoyladenosine biosynthesis protein TsaE (COG0802): XZ46_RS03060 (WP_006667904.1, 158 aa)
- TrmB, tRNA G46 N7-methylase TrmB (COG0220; EC 2.1.1.33): XZ46_RS27580 (WP_006622352.1, 210 aa)
- TrmD, tRNA G37 N-methylase TrmD (COG0336; EC 2.1.1.228): XZ46_RS04185 (WP_006621428.1, 232 aa)
- MnmA, tRNA U34 2-thiouridine synthase MnmA/TrmU, contains the PP-loop ATPase domain (COG0482; EC 2.8.1.13): XZ46_RS01185 (WP_006670839.1, 359 aa)
- MnmC, tRNA U34 5-methylaminomethyl-2-thiouridine-forming methyltransferase MnmC (COG4121; EC 2.1.1.61): XZ46_RS21095 (WP_008053675.1, 305 aa)
- MnmE, tRNA U34 5-carboxymethylaminomethyl modifying GTPase MnmE/TrmE (COG0486): XZ46_RS14445 (WP_006625173.1, 469 aa)
- MnmG, tRNA U34 5-carboxymethylaminomethyl modifying enzyme MnmG/GidA (COG0445): XZ46_RS19270 (WP_006669245.1, 637 aa)
- PcnB, tRNA nucleotidyltransferase/poly(A) polymerase (COG0617; EC 2.7.7.72): XZ46_RS04055 (WP_006669105.1, 419 aa), XZ46_RS17985 (WP_008052168.1, 925 aa)
- QueA, S-adenosylmethionine:tRNA-ribosyltransferase-isomerase (queuine synthetase) (COG0809; EC 2.4.99.17): XZ46_RS13925 (WP_006625292.1, 375 aa)
- QueC, 7-cyano-7-deazaguanine synthase (queuosine biosynthesis) (COG0603; EC 6.3.4.20): XZ46_RS23545 (WP_006623486.1, 226 aa)
- QueD, 6-pyruvoyl-tetrahydropterin synthase (COG0720; EC 4.1.2.50): XZ46_RS15345 (WP_006670643.1, 130 aa), XZ46_RS22805 (WP_006623327.1, 290 aa)
- QueE, 7-carboxy-7-deazaguanine synthase NrdG/QueE (COG0602; EC:4.3.99.3): XZ46_RS11475 (WP_008050609.1, 204 aa)
- QueFC, NADPH-dependent 7-cyano-7-deazaguanine reductase QueF, C-terminal domain (COG0780; EC 1.7.1.13): XZ46_RS15240 (WP_035760159.1, 144 aa)
- QueG, Epoxyqueuosine reductase QueG (queuosine biosynthesis) (COG1600; EC 1.17.99.6): XZ46_RS14410 (WP_006625181.1, 309 aa)
- SpoU, tRNA G18 (ribose-2'-O)-methylase SpoU (COG0566; EC 2.1.1.34): XZ46_RS00440 (WP_008051736.1, 259 aa), XZ46_RS15620 (WP_008048815.1, 302 aa)
- TadA, tRNA(Arg) A34 adenosine deaminase TadA (COG0590; EC 3.5.4.33): XZ46_RS20620 (WP_008053471.1, 157 aa)
- RluF, tRNA(Tyr)-35 pseudouridylate synthase RluF (COG1187): XZ46_RS23605 (WP_006669328.1, 193 aa), XZ46_RS25835 (WP_008056007.1, 257 aa)
- Tgt, Queuine/archaeosine tRNA-ribosyltransferase (COG0343; EC 2.4.2.29): XZ46_RS01355 (WP_008051961.1, 370 aa)
- TilS, tRNA(Ile)-lysidine synthase TilS/MesJ or tRNA-C32 2-thiocytidine synthase TtcA (COG0037; EC 6.3.4.19;EC 2.8.1.-): XZ46_RS27270 (WP_008056458.1, 344 aa)
- Trm4, tRNA-C34 or C48 C5-methylase Trm4/Trm9 (COG0144; EC:2.1.1.229;EC 2.1.1.-): XZ46_RS17960 (WP_006624487.1, 458 aa)
- TrmA, tRNA/tmRNA/rRNA uracil-C5-methylase, TrmA/RlmC/RlmD family (COG2265; EC 2.1.1.35;EC 2.1.1.189;EC 2.1.1.190): XZ46_RS22240 (WP_006623606.1, 461 aa)
- TrmJ, tRNA-C32,U32 (ribose-2'-O)-methylase TrmJ or a related methyltransferase (COG0565; EC 2.1.1.200): XZ46_RS24520 (WP_008055438.1, 255 aa)
- Dcm, tRNA-C38 C5-methylase DNMT2/TRDMT1 (COG0270; EC 2.1.1.204): XZ46_RS08645 (WP_008052539.1, 406 aa), XZ46_RS09235 (WP_230428080.1, 332 aa), XZ46_RS11940 (WP_008050708.1, 445 aa), XZ46_RS15555 (WP_008048797.1, 387 aa), XZ46_RS17015 (WP_008050019.1, 429 aa), XZ46_RS22520 (WP_008054305.1, 401 aa), XZ46_RS23590 (WP_006623495.1, 342 aa), XZ46_RS26195 (WP_008056173.1, 314 aa), XZ46_RS37200 (WP_230428081.1, 93 aa)
- CmoM, tRNA-U34 5-carboxymethoxyuridine methylase CmoM (COG2227; EC:2.1.1.-): XZ46_RS03245 (WP_008057051.1, 396 aa), XZ46_RS03290 (WP_006667877.1, 225 aa), XZ46_RS14120 (WP_008051343.1, 442 aa), XZ46_RS14735 (WP_008051525.1, 229 aa), XZ46_RS15020 (WP_008051574.1, 409 aa), XZ46_RS15025 (WP_006625050.1, 410 aa), XZ46_RS19920 (WP_048895191.1, 234 aa), XZ46_RS20060 (WP_008053119.1, 356 aa), XZ46_RS20590 (WP_008053465.1, 647 aa), XZ46_RS27380 (WP_008052208.1, 406 aa), XZ46_RS27635 (WP_157234576.1, 443 aa)
- TapT, tRNA-U47 aminocarboxypropyltransferase TapT (COG1187; EC:2.5.1.25): XZ46_RS23605 (WP_006669328.1, 193 aa), XZ46_RS25835 (WP_008056007.1, 257 aa)
- TrmL, tRNA(Leu) C34 or U34 (ribose-2'-O)-methylase TrmL, contains SPOUT domain (COG0219; EC 2.1.1.207): XZ46_RS18580 (WP_035759327.1, 153 aa)
- TrmN6, tRNA1(Val) A37 N6-methylase TrmN6 (COG4123; EC 2.1.1.223): XZ46_RS27015 (WP_006622446.1, 236 aa)
- TrmR, tRNA 5-hydroxyU34 O-methylase TrmR/YrrM (COG4122; EC 2.1.1.-): XZ46_RS06425 (WP_008049193.1, 676 aa), XZ46_RS23575 (WP_008055017.1, 547 aa)
- Trm14, tRNA-G6 N2-methylase Trm14 (COG0116; EC 2.1.1.256): XZ46_RS18635 (WP_008052590.1, 374 aa)
- TruA, tRNA-U38,U39,U40 pseudouridine synthase TruA (COG0101; EC 5.4.99.12): XZ46_RS04695 (WP_006621321.1, 278 aa)
- TruB, tRNA-U55 pseudouridine synthase TruB (COG0130; EC 5.4.99.25): XZ46_RS13150 (WP_008050975.1, 298 aa)
- Tyw1, Wyosine [tRNA(Phe)-imidazoG37] synthetase (COG0731; EC 4.1.3.44): XZ46_RS00420 (WP_008055214.1, 273 aa)
Not found in this genome: TcdA (COG1179), Bud32 (COG3642), Pcc1 (COG2892), Trm11 (COG1041), CCA1 (COG1746), Cgi121 (COG1617), Gcd14 (COG2519), Pus10 (COG1258), SEN2 (COG1676), SelU (COG2603), Tan1 (COG1818), Thg1 (COG4021), TiaS (COG1571), TmcA (COG1444), TmcAL (COG1323), Trl1 (COG5324), Trm5 (COG2520), Trm7 (COG0293), TrmFO (COG1206), CmoB (COG0500), TrmK (COG2384), TrmO (COG1720), TrmY (COG1901), Trm1 (COG1867), Trm10 (COG2419), TruD (COG0585), Tyw3 (COG1590),  (COG2117)
